Organism: Gigaspora margarita. Proteins placed by automatic annotation (unreviewed entries).

Sub-pathway: L-serine from 3-phospho-D-glycerate
Step 1 of 3: phosphoglycerate dehydrogenase (EC 1.1.1.95). Genes: F8M41_001013 (A0A8H4AZA5)
  (2R)-3-phosphoglycerate + NAD(+) = 3-phosphooxypyruvate + NADH + H(+) [RHEA:12641]
Step 2 of 3: phosphoserine transaminase (EC 2.6.1.52). Genes: F8M41_010942 (A0A8H3X334)
  O-phospho-L-serine + 2-oxoglutarate = 3-phosphooxypyruvate + L-glutamate [RHEA:14329]
  4-(phosphooxy)-L-threonine + 2-oxoglutarate = (R)-3-hydroxy-2-oxo-4-phosphooxybutanoate + L-glutamate [RHEA:16573]

Not placed at a step:
Other members. Genes: F8M41_017829 (A0A8H4AME7)

Pathway: L-serine biosynthesis (amino-acid biosynthesis) in Gigaspora margarita.
